One subsystem of EMBL GEMs Pimelobacter simplex VKM Ac 2033D, a genome-scale metabolic model of Pimelobacter simplex VKM Ac 2033D: 10 reactions and 10 genes.
The model file names no subsystems; reactions are grouped by the subsystem or pathway that their identifiers have in BiGG, VMH, KEGG or MetaCyc, so a group may be only a fragment of its pathway.

- Nicotinamide adenine dinucleotide phosphate - reduced + Folate -> 7,8-Dihydrofolate + Nicotinamide adenine dinucleotide phosphate in the cytosol. Folate reductase (EC 1.5.1.3), encoded by KR76_RS15650.
- Glycolaldehyde + H2O + Nicotinamide adenine dinucleotide -> Glycolate + 2 H+ + Nicotinamide adenine dinucleotide - reduced in the cytosol. Glycolaldehyde dehydrogenase (EC 1.2.1.21), encoded by KR76_RS09450 or KR76_RS24385.
- Glycine + Nicotinamide adenine dinucleotide + 5,6,7,8-Tetrahydrofolate -> CO2 + 5,10-Methylenetetrahydrofolate + Nicotinamide adenine dinucleotide - reduced + Ammonium in the cytosol. Glycine Cleavage System (EC 2.1.2.10), encoded by gcvH.
- 5,10-Methylenetetrahydrofolate + Nicotinamide adenine dinucleotide phosphate <-> 5,10-Methenyltetrahydrofolate + Nicotinamide adenine dinucleotide phosphate - reduced in the cytosol. Methylenetetrahydrofolate dehydrogenase (NADP) (EC 1.5.1.5), encoded by KR76_RS07010.
- H2O + 5,10-Methenyltetrahydrofolate <-> 10-Formyltetrahydrofolate + H+ in the cytosol. Methenyltetrahydrofolate cyclohydrolase (EC 3.5.4.9), encoded by KR76_RS07010.
- H2O + 5,10-Methenyltetrahydrofolate -> 5-Formyltetrahydrofolate + H+ in the cytosol. Tetrahydrofolate aminomethyltransferase (EC 2.1.2.10), encoded by KR76_RS15380.
- 5-Formyltetrahydrofolate + H+ -> H2O + 5,10-Methenyltetrahydrofolate in the cytosol. Aminomethyltransferase (EC 2.1.2.10), encoded by KR76_RS05050 or gcvT.
- 5-Formyltetrahydrofolate + ATP -> ADP + 5,10-Methenyltetrahydrofolate + Phosphate in the cytosol. 5 formethyltetrahydrofolate cyclo ligase (EC 6.3.3.2), encoded by KR76_RS05050.
- 5,10-Methylenetetrahydrofolate + Nicotinamide adenine dinucleotide -> 5,10-Methenyltetrahydrofolate + Nicotinamide adenine dinucleotide - reduced in the cytosol. Methylenetetrahydrofolate dehydrogenase  NAD (EC 1.5.1.15), encoded by KR76_RS07010 or KR76_RS25155.
- 2 H+ + 5,10-Methylenetetrahydrofolate + Nicotinamide adenine dinucleotide phosphate - reduced -> 5-Methyltetrahydrofolate + Nicotinamide adenine dinucleotide phosphate in the cytosol. 5 10 methylenetetrahydrofolatereductase  NADPH (EC 1.5.1.20), encoded by metF.

Genes: KR76_RS15650, KR76_RS05050, gcvT, KR76_RS09450, KR76_RS24385, gcvH, KR76_RS07010, KR76_RS25155, metF, KR76_RS15380

Subsystem: Folate Metabolism